Organism: Sequoiadendron giganteum
Source: MapMan bin assignment (PLAZA 5.0)

Genes assigned to this bin (7):
SEGI_11956 SEGI_04280 SEGI_40040 SEGI_10759 SEGI_18662 SEGI_32604 SEGI_34221

MapMan bin: Chromatin organisation > nucleosome remodeling > SWI/SNF chromatin remodeling complexes > core modules > component SWI3
Identifier: 12.4.1.1.2
Parent bin: Chromatin organisation > nucleosome remodeling > SWI/SNF chromatin remodeling complexes > core modules
